# Phytohormone action > strigolactone > perception and signal transduction > signal transducer (DLK2)

Organism: Petunia axillaris
Source: MapMan bin assignment (PLAZA 5.0)

Genes assigned to this bin (1):
- Peaxi162Scf00560g00616

Identifier: 11.9.2.5
Parent bin: Phytohormone action > strigolactone > perception and signal transduction
